Vitamins and Cofactor Biosynthesis in Brevibacillus massiliensis
Subsystem of EMBL GEMs Brevibacillus massiliensis, a genome-scale metabolic model of Brevibacillus massiliensis. It holds 6 reactions and 6 genes.
The model file names no subsystems; reactions are grouped by the subsystem or pathway that their identifiers have in BiGG, VMH, KEGG or MetaCyc, so a group may be only a fragment of its pathway.

1. Futalosine synthase
   Chorismate + H+ + IMP + Phosphoenolpyruvate => CO2 + 2 Phosphate + Pyruvate + Futalosine  (cytosol)
   Genes: WP_019122453.1

2. Futalosine hydrolase, EC 3.2.2.26
   H2O + Futalosine => Hypoxanthine + De-hypoxanthine futalosine  (cytosol)

3. Dehypoxanthinylfutalosine cyclase
   2 S-Adenosyl-L-methionine + 2 Flavodoxin reduced + De-hypoxanthine futalosine => 2 5'-Deoxyadenosine + 2 Flavodoxin semi oxidized + 2 L-Methionine + Cyclic de-hypoxanthine futalosine  (cytosol)
   Genes: WP_019123751.1 or WP_026074253.1

4. 1,4-dihydroxy-6-naphthoate synthase
   Cyclic de-hypoxanthine futalosine => 1,4-Dihydroxy-2-naphthoate + D-Glyceraldehyde  (cytosol)
   Genes: WP_019119636.1

5. 2C-methyl-D-erythritol 2,4 cyclodiphosphate dehydratase
   2-C-methyl-D-erythritol 2,4-cyclodiphosphate + H+ + Ferredoxin (reduced form 4:2) => 1-hydroxy-2-methyl-2-(E)-butenyl 4-diphosphate + H2O + Ferredoxin (oxidized form 4:2)  (cytosol)
   Genes: WP_019119156.1

6. Phosphopantothenate-cysteine ligase, EC 6.3.2.5
   D-4'-Phosphopantothenate + CTP + L-Cysteine => N-((R)-4-Phosphopantothenoyl)-L-cysteine + CDP + H+ + Phosphate  (cytosol)
   Genes: WP_019120586.1